Carbohydrate-active enzymes of one genome, by CAZy family (locus or protein name [GenBank protein]).
Glycoside Hydrolases (GH) in 48 proteins; GlycosylTransferases (GT) in 46 proteins; Carbohydrate Esterases (CE) in 3 proteins; Carbohydrate-Binding Modules (CBM) in 13 proteins

GH1 (2): LDB27_03925 (BglA) [UBX33770.1]; LDB27_00335 [UBX33096.1]
GH2 (1): LDB27_03505 (UidA) [UBX33689.1]
GH3 (2): LDB27_07710 (BglX) [UBX34463.1]; LDB27_12800 (NagZ) [UBX31313.1]
GH4 (2): LDB27_12230 [UBX31215.1]; LDB27_20190 (MelA) [UBX32668.1]
GH8 (1): LDB27_01145 (BcsZ) [UBX33245.1]
GH13 (3): LDB27_10950 (TreY) [UBX35039.1]; LDB27_00920 [UBX33204.1]; LDB27_19445 (TreC) [UBX32535.1]
GH18+CBM5 (1): LDB27_18660 [UBX32394.1]
GH19+CBM73 (1): LDB27_17575 [UBX32187.1]
GH23 (5): LDB27_03620 (MltC) [UBX33710.1]; LDB27_04785 (IagB) [UBX33930.1]; LDB27_05785 (MltF) [UBX34107.1]; LDB27_09645 (EmtA) [UBX34802.1]; LDB27_18840 (SltY) [UBX32429.1]
GH23+CBM50+CBM50 (1): LDB27_17440 (MltD) [UBX32166.1]
GH24 (3): LDB27_01205 (fragment) [UBX33256.1]; LDB27_14870 [UBX31698.1]; LDB27_14635 [UBX31654.1]
GH31 (3): LDB27_00455 (YicI) [UBX33115.1]; LDB27_21435 [UBX32888.1]; LDB27_18540 [UBX32370.1]
GH33 (1): LDB27_12560 [UBX31273.1]
GH37 (2): LDB27_09660 [UBX35121.1]; LDB27_01215 [UBX33258.1]
GH43 (1): LDB27_18000 [UBX32269.1]
GH73 (2): LDB27_00925 [UBX33205.1]; LDB27_12965 (FlgJ) [UBX31345.1]
GH77 (1): LDB27_01610 (MalQ) [UBX33332.1]
GH102 (1): LDB27_04230 (MltA) [UBX33826.1]
GH103 (1): LDB27_05015 (MltB) [UBX33976.1]
GH105 (1): LDB27_09040 [UBX34693.1]
GH108 (2): LDB27_12625 [UBX31282.1]; LDB27_18670 [UBX32396.1]
GH127 (1): LDB27_00845 [UBX33190.1]
GH186 (2): LDB27_13125 (MdoG) [UBX31376.1]; LDB27_10615 [UBX34977.1]
GHnc (3): LDB27_00190 [UBX33068.1]; LDB27_23465 [UBX35316.1]; LDB27_12850 (YceG) [UBX31323.1]
GT1 (1): LDB27_05305 (IroB) [UBX34025.1]
GT2 (11): LDB27_00715 [UBX33164.1]; LDB27_08110 (RfbV) [UBX34539.1]; LDB27_07970 (WcaA) [UBX34512.1]; LDB27_07125 (ArnC) [UBX34354.1]; LDB27_01135 (BcsA) [UBX33243.1]; LDB27_07990 (WcaE) [UBX34516.1]; LDB27_08130 (RfbN) [UBX34542.1]; LDB27_15295 [UBX31770.1]; LDB27_13120 (MdoH) [UBX31375.1]; LDB27_16065 [UBX31908.1]; LDB27_15315 [UBX31774.1]
GT4 (8): LDB27_00655 (WaaB) [UBX35226.1]; LDB27_00680 [UBX33157.1]; LDB27_00640 [UBX33150.1]; LDB27_08045 (WcaL) [UBX34527.1]; LDB27_08015 (WcaI) [UBX34521.1]; LDB27_07980 (WcaC) [UBX34514.1]; LDB27_08125 [UBX34541.1]; LDB27_15310 [UBX31773.1]
GT5 (1): LDB27_01550 (GlgA) [UBX33321.1]
GT8 (2): LDB27_00665 (RfaJ) [UBX33154.1]; LDB27_00660 (WaaO) [UBX33153.1]
GT9 (3): LDB27_00690 (RfaC) [UBX33159.1]; LDB27_00695 (RfaF) [UBX33160.1]; LDB27_00635 (RfaQ) [UBX33149.1]
GT19 (1): LDB27_17595 (LpxB) [UBX32191.1]
GT20 (1): LDB27_08955 (OtsA) [UBX34677.1]
GT26 (1): LDB27_21855 (RffM) [UBX32957.1]
GT28 (1): LDB27_18110 (MurG) [UBX32289.1]
GT30 (1): LDB27_00630 (WaaA) [UBX33148.1]
GT35 (2): LDB27_01605 (MalP) [UBX33331.1]; LDB27_01555 (GlgP) [UBX33322.1]
GT51 (4): LDB27_05960 (PbpC) [UBX34142.1]; LDB27_02545 (MtgA) [UBX33509.1]; LDB27_01710 (MrcA) [UBX33352.1]; LDB27_17760 (MrcB) [UBX32223.1]
GT52 (1): LDB27_00650 (fragment) [UBX33152.1]
GT56 (1): LDB27_21865 [UBX32959.1]
GT73 (1): LDB27_00675 (WaaZ) [UBX33156.1]
GT83 (1): LDB27_07110 (ArnT) [UBX34351.1]
GT119 (2): LDB27_18115 (FtsW) [UBX32290.1]; LDB27_15695 (MrdB) [UBX31839.1]
GT120 (1): LDB27_21860 (WzyE) [UBX32958.1]
GT121 (1): LDB27_00685 (RfaL) [UBX33158.1]
GTnc (1): LDB27_15290 [UBX31769.1]
CE8 (1): LDB27_14830 [UBX31691.1]
CE9 (1): LDB27_15510 (NagA) [UBX31810.1]
CE11 (1): LDB27_18080 (LpxC) [UBX32283.1]
CBM34+GH13 (1): LDB27_16725 (MalZ) [UBX32036.1]
CBM48+GH13 (4): LDB27_10955 (GlgX) [UBX35040.1]; LDB27_10945 (TreZ) [UBX35038.1]; LDB27_01540 (GlgX) [UBX33319.1]; LDB27_01535 (GlgB) [UBX33318.1]
CBM50 (4): LDB27_03990 [UBX33783.1]; LDB27_05205 (LysM) [UBX34006.1]; LDB27_09145 (MepM) [UBX34714.1]; LDB27_04555 (NlpD) [UBX35075.1]
CBM96 (1): LDB27_20135 [UBX32657.1]

The entry described above is Salmonella sp. JXY0409-18.